Cofactor biosyntheses

Organism: Corymbia citriodora
Source: Plant Reactome R-CCI-2867929

Inferred computationally, by protein orthology, from the curated rice pathway; names of forms and residue numbers follow that pathway's proteins.

Part of: Metabolism and regulation
Sub-pathways:
- Ascorbate biosynthesis
- Biotin biosynthesis II
- Chlorophyll a biosynthesis I
- Chlorophyll a biosynthesis II
- Chlorophyll cycle
- Flavin biosynthesis
- Folate polyglutamylation I
- Folate polyglutamylation II
- Gamma-glutamyl cycle
- Glutathione biosynthesis
- Glutathione redox reactions I
- Glutathione redox reactions II
- Methylerythritol phosphate pathway
- NAD biosynthesis I (from aspartate)
- Pantothenate and coenzyme A biosynthesis III
- Pantothenate biosynthesis I
- Pantothenate biosynthesis II
- Pantothenate biosynthesis III
- Phylloquinone biosynthesis
- Pyridoxal 5'-phosphate biosynthesis
- Pyridoxal 5'-phosphate salvage pathway
- Pyridoxamine anabolism
- Tetrahydrofolate biosynthesis I
- Tetrahydrofolate biosynthesis II
- Tetrapyrrole biosynthesis I
- Thiamine biosynthesis
- Vitamin E biosynthesis

Participating genes (sub-pathways included) (105): gene-BT93_A0542, gene-BT93_A1037, gene-BT93_A1738, gene-BT93_A1739, gene-BT93_A1740, gene-BT93_A1926, gene-BT93_A2292, gene-BT93_B0134, gene-BT93_B0248, gene-BT93_B0431, gene-BT93_B0998, gene-BT93_B1351, gene-BT93_B1569, gene-BT93_B1788, gene-BT93_B2127, gene-BT93_B2270, gene-BT93_B2546, gene-BT93_B2804, gene-BT93_C0007, gene-BT93_C1630, gene-BT93_D0219, gene-BT93_D0325, gene-BT93_D0511, gene-BT93_D0952, gene-BT93_D1797, gene-BT93_D1798, gene-BT93_D1799, gene-BT93_D1813, gene-BT93_E0058, gene-BT93_E0414, gene-BT93_E0843, gene-BT93_E1635, gene-BT93_E2085, gene-BT93_E2819, gene-BT93_E2925, gene-BT93_F0116, gene-BT93_F0337, gene-BT93_F0371, gene-BT93_F0986, gene-BT93_F1391, gene-BT93_F1843, gene-BT93_F2018, gene-BT93_F2221, gene-BT93_F2429, gene-BT93_F3010, gene-BT93_F3274, gene-BT93_F3374, gene-BT93_F3396, gene-BT93_G0245, gene-BT93_G0412, gene-BT93_G0439, gene-BT93_G0466, gene-BT93_G0467, gene-BT93_G1054, gene-BT93_G1066, gene-BT93_G1250, gene-BT93_G1655, gene-BT93_G2024, gene-BT93_G2296, gene-BT93_H0567, gene-BT93_H0866, gene-BT93_H0933, gene-BT93_H1525, gene-BT93_H1605, gene-BT93_H2262, gene-BT93_H2263, gene-BT93_H2355, gene-BT93_H2508, gene-BT93_H2913, gene-BT93_H2923, gene-BT93_H3068, gene-BT93_H3390, gene-BT93_I0447, gene-BT93_I0908, gene-BT93_I0944, gene-BT93_I1460, gene-BT93_I1550, gene-BT93_I1717, gene-BT93_J0210, gene-BT93_J0348, gene-BT93_J1365, gene-BT93_J1481, gene-BT93_J1491, gene-BT93_K0235, gene-BT93_K0284, gene-BT93_K0649, gene-BT93_K0707, gene-BT93_K0814, gene-BT93_K1361, gene-BT93_K1581, gene-BT93_K1632, gene-BT93_K1997, gene-BT93_K2492, gene-BT93_L0187, gene-BT93_L0312, gene-BT93_L1419, gene-BT93_L2334, gene-BT93_L2950, gene-BT93_L3776, gene-BT93_L4097, gene-BT93_L4116, gene-BT93_L5033, gene-BT93_L5581, gene-BT93_L5808, gene-BT93_L5809